MapMan bin: Chromatin organisation > post-translational histone modification > histone acetylation > NuA4 histone acetyltransferase complex > assembly platform
Species: Lactuca sativa
Database: MapMan bin assignment (PLAZA 5.0)
Identifier: 12.3.1.1.2
Parent bin: Chromatin organisation > post-translational histone modification > histone acetylation > NuA4 histone acetyltransferase complex
Child terms with annotated genes: Chromatin organisation > post-translational histone modification > histone acetylation > NuA4 histone acetyltransferase complex > assembly platform > platform component EAF1 (3); Chromatin organisation > post-translational histone modification > histone acetylation > NuA4 histone acetyltransferase complex > assembly platform > assembly platform component TRA1 (1)

Chromatin organisation > post-translational histone modification > histone acetylation > NuA4 histone acetyltransferase complex > assembly platform > platform component EAF1 (3):
Lsat_1_v5_gn_7_106901 Lsat_1_v5_gn_8_89820 Lsat_1_v5_gn_5_180401

Chromatin organisation > post-translational histone modification > histone acetylation > NuA4 histone acetyltransferase complex > assembly platform > assembly platform component TRA1 (1):
Lsat_1_v5_gn_2_75940
